CDP-diacylglycerol biosynthesis in Pontibacillus litoralis JSM 072002

Class: Phospholipid metabolism. Proteins placed by automatic annotation (unreviewed entries).

Sub-pathway: CDP-diacylglycerol from sn-glycerol 3-phosphate
Step 3 of 3: phosphatidate cytidylyltransferase (EC 2.7.7.41). Genes: N784_10595 (A0A0A5GAN2)
  a 1,2-diacyl-sn-glycero-3-phosphate + CTP + H(+) = a CDP-1,2-diacyl-sn-glycerol + diphosphate [RHEA:16229]
